Glycolysis in Aestuariispira ectoiniformans SWCN16

Genome GCF_025136295.1 (Alphaproteobacteria); 10 of 18 orthologous groups present.

- Pgi, Glucose-6-phosphate isomerase (COG0166; EC 5.3.1.9): IF205_RS05535 (WP_259782294.1, 442 aa), IF205_RS13240 (WP_259779835.1, 438 aa)
  alpha-D-glucose 6-phosphate = beta-D-fructose 6-phosphate
- PfkA, 6-phosphofructokinase, ATP- or PPi-dependent (COG0205; EC 2.7.1.11;EC 2.7.1.90): IF205_RS17795 (WP_259780694.1, 364 aa)
  beta-D-fructose 6-phosphate + ATP = beta-D-fructose 1,6-bisphosphate + ADP + H(+); beta-D-fructose 6-phosphate + diphosphate = beta-D-fructose 1,6-bisphosphate + phosphate + H(+)
- RbsK, 6-phosphofructokinase, ribokinase family (COG0524; EC 2.7.1.11): IF205_RS02715 (WP_259781755.1, 329 aa), IF205_RS04645 (WP_259782128.1, 639 aa), IF205_RS09790 (WP_259783104.1, 307 aa), IF205_RS14730 (WP_259780112.1, 308 aa), IF205_RS14830 (WP_259780131.1, 352 aa), IF205_RS19750 (WP_259781073.1, 361 aa), IF205_RS19800 (WP_259781083.1, 308 aa), IF205_RS19865 (WP_259781095.1, 314 aa)
  beta-D-fructose 6-phosphate + ATP = beta-D-fructose 1,6-bisphosphate + ADP + H(+)
- Fba, Fructose bisphosphate aldolase, class II (COG0191; EC 4.1.2.13): IF205_RS19070 (WP_259780942.1, 356 aa)
  beta-D-fructose 1,6-bisphosphate = D-glyceraldehyde 3-phosphate + dihydroxyacetone phosphate
- TpiA, Triosephosphate isomerase (COG0149; EC 5.3.1.1): IF205_RS12925 (WP_259779776.1, 252 aa)
  D-glyceraldehyde 3-phosphate = dihydroxyacetone phosphate
- GapA, Glyceraldehyde-3-phosphate dehydrogenase (COG0057; EC 1.2.1.12): IF205_RS08035 (WP_259782773.1, 335 aa), IF205_RS11325 (WP_259779479.1, 336 aa), IF205_RS15230 (WP_259780208.1, 347 aa)
  D-glyceraldehyde 3-phosphate + phosphate + NAD(+) = (2R)-3-phospho-glyceroyl phosphate + NADH + H(+)
- Pgk, 3-phosphoglycerate kinase (COG0126; EC 2.7.2.3): IF205_RS06680 (WP_259782516.1, 396 aa)
  (2R)-3-phosphoglycerate + ATP = (2R)-3-phospho-glyceroyl phosphate + ADP
- GpmI, Phosphoglycerate mutase, BPG-independent (COG0696; EC 5.4.2.12): IF205_RS03610 (WP_259781930.1, 518 aa)
  (2R)-2-phosphoglycerate = (2R)-3-phosphoglycerate
- Eno, Enolase (COG0148; EC 4.2.1.11): IF205_RS12945 (WP_259779780.1, 423 aa)
  (2R)-2-phosphoglycerate = phosphoenolpyruvate + H2O
- PykF, Pyruvate kinase (COG0469; EC 2.7.1.40): IF205_RS07675 (WP_259782703.1, 484 aa)
  pyruvate + ATP = phosphoenolpyruvate + ADP + H(+)
Not found in this genome: Glk (COG0837), Hxk (COG5026), OxdD (COG2140), Pfk2 (COG4809), Fba1 (COG3588), FbaB (COG1830), GpmA (COG0588), ApgM (COG3635)
